Bile acid biosynthesis in Cyclopterus lumpus

Class: Lipid metabolism. Proteins placed by automatic annotation (unreviewed entries).

Other members. Genes: ENSCLMG00005019210.1 (A0A8C3AFL3)
